CDP-diacylglycerol biosynthesis in Coturnix japonica

Class: Phospholipid metabolism. Proteins placed by automatic annotation (unreviewed entries).

Sub-pathway: CDP-diacylglycerol from sn-glycerol 3-phosphate
Step 1 of 3: glycerol-3-phosphate 1-O-acyltransferase (EC 2.3.1.15). Genes: GPAM (A0A8C2UFC2)
  sn-glycerol 3-phosphate + an acyl-CoA = a 1-acyl-sn-glycero-3-phosphate + CoA [RHEA:15325]
  sn-glycerol 3-phosphate + hexadecanoyl-CoA = 1-hexadecanoyl-sn-glycero-3-phosphate + CoA [RHEA:35723]
  sn-glycerol 3-phosphate + (9Z)-octadecenoyl-CoA = 1-(9Z-octadecenoyl)-sn-glycero-3-phosphate + CoA [RHEA:37199]
  (9Z,12Z)-octadecadienoyl-CoA + sn-glycerol 3-phosphate = 1-(9Z,12Z)-octadecadienoyl-sn-glycero-3-phosphate + CoA [RHEA:37203]
  dodecanoyl-CoA + sn-glycerol 3-phosphate = 1-dodecanoyl-sn-glycerol 3-phosphate + CoA [RHEA:35727]
  sn-glycerol 3-phosphate + octadecanoyl-CoA = 1-octadecanoyl-sn-glycero-3-phosphate + CoA [RHEA:37195]
  1-acyl-sn-glycero-3-phospho-(1'-sn-glycerol) + an acyl-CoA = a 1,2-diacyl-sn-glycero-3-phospho-(1'-sn-glycerol) + CoA [RHEA:33203]
Step 3 of 3: phosphatidate cytidylyltransferase (EC 2.7.7.41). Genes: TAMM41 (A0A8C2YC52)
  a 1,2-diacyl-sn-glycero-3-phosphate + CTP + H(+) = a CDP-1,2-diacyl-sn-glycerol + diphosphate [RHEA:16229]
Step 3 of 3: phosphatidate cytidylyltransferase (EC 2.7.7.41). Genes: CDS1 (A0A8C2TDH8)
  a 1,2-diacyl-sn-glycero-3-phosphate + CTP + H(+) = a CDP-1,2-diacyl-sn-glycerol + diphosphate [RHEA:16229]
  1-octadecanoyl-2-(5Z,8Z,11Z,14Z-eicosatetraenoyl)-sn-glycero-3-phosphate + CTP + H(+) = 1-octadecanoyl-2-(5Z,8Z,11Z,14Z-eicosatetraenoyl)-sn-glycero-3-cytidine-5'-diphosphate + diphosphate [RHEA:45648]
  1,2-di-(9Z,12Z-octadecadienoyl)-sn-glycero-3-phosphate + CTP + H(+) = 1,2-di-(9Z,12Z-octadecadienoyl)-sn-glycero-3-cytidine-5'-diphosphate + diphosphate [RHEA:45672]
  1,2-di-(5Z,8Z,11Z,14Z)-eicosatetraenoyl-sn-glycero-3-phosphate + CTP + H(+) = 1,2-di-(5Z,8Z,11Z,14Z-eicosatetraenoyl)-sn-glycero-3-cytidine-5'-diphosphate + diphosphate [RHEA:45656]
  1-hexadecanoyl-2-(5Z,8Z,11Z,14Z-eicosatetraenoyl)-sn-glycero-3-phosphate + CTP + H(+) = 1-hexadecanoyl-2-(5Z,8Z,11Z,14Z-eicosatetraenoyl)-sn-glycero-3-cytidine-5'-diphosphate + diphosphate [RHEA:45652]
  1-octadecanoyl-2-(4Z,7Z,10Z,13Z,16Z,19Z-docosahexaenoyl)-sn-glycero-3-phosphate + CTP + H(+) = 1-octadecanoyl-2-(4Z,7Z,10Z,13Z,16Z,19Z-docosahexaenoyl)-sn-glycero-3-cytidine-5'-diphosphate + diphosphate [RHEA:45668]
  1,2-di-(9Z-octadecenoyl)-sn-glycero-3-phosphate + CTP + H(+) = 1,2-di-(9Z-octadecenoyl)-sn-glycero-3-cytidine-5'-diphosphate + diphosphate [RHEA:45676]
  1-octadecanoyl-2-(9Z-octadecenoyl)-sn-glycero-3-phosphate + CTP + H(+) = 1-octadecanoyl-2-(9Z-octadecenoyl)-sn-glycero-3-cytidine-5'-diphosphate + diphosphate [RHEA:45664]
  1-octadecanoyl-2-(9Z,12Z-octadecadienoyl)-sn-glycero-3-phosphate + CTP + H(+) = 1-octadecanoyl-2-(9Z,12Z-octadecadienoyl)-sn-glycero-3-cytidine-5'-diphosphate + diphosphate [RHEA:45660]
Step 3 of 3: phosphatidate cytidylyltransferase (EC 2.7.7.41). Genes: CDS1 (A0A8C2TIJ0)
  a 1,2-diacyl-sn-glycero-3-phosphate + CTP + H(+) = a CDP-1,2-diacyl-sn-glycerol + diphosphate [RHEA:16229]
  1-hexadecanoyl-2-(5Z,8Z,11Z,14Z-eicosatetraenoyl)-sn-glycero-3-phosphate + CTP + H(+) = 1-hexadecanoyl-2-(5Z,8Z,11Z,14Z-eicosatetraenoyl)-sn-glycero-3-cytidine-5'-diphosphate + diphosphate [RHEA:45652]
  1,2-di-(5Z,8Z,11Z,14Z)-eicosatetraenoyl-sn-glycero-3-phosphate + CTP + H(+) = 1,2-di-(5Z,8Z,11Z,14Z-eicosatetraenoyl)-sn-glycero-3-cytidine-5'-diphosphate + diphosphate [RHEA:45656]
  1-octadecanoyl-2-(9Z-octadecenoyl)-sn-glycero-3-phosphate + CTP + H(+) = 1-octadecanoyl-2-(9Z-octadecenoyl)-sn-glycero-3-cytidine-5'-diphosphate + diphosphate [RHEA:45664]
  1,2-di-(9Z-octadecenoyl)-sn-glycero-3-phosphate + CTP + H(+) = 1,2-di-(9Z-octadecenoyl)-sn-glycero-3-cytidine-5'-diphosphate + diphosphate [RHEA:45676]
  1,2-di-(9Z,12Z-octadecadienoyl)-sn-glycero-3-phosphate + CTP + H(+) = 1,2-di-(9Z,12Z-octadecadienoyl)-sn-glycero-3-cytidine-5'-diphosphate + diphosphate [RHEA:45672]
  1-octadecanoyl-2-(4Z,7Z,10Z,13Z,16Z,19Z-docosahexaenoyl)-sn-glycero-3-phosphate + CTP + H(+) = 1-octadecanoyl-2-(4Z,7Z,10Z,13Z,16Z,19Z-docosahexaenoyl)-sn-glycero-3-cytidine-5'-diphosphate + diphosphate [RHEA:45668]
  1-octadecanoyl-2-(5Z,8Z,11Z,14Z-eicosatetraenoyl)-sn-glycero-3-phosphate + CTP + H(+) = 1-octadecanoyl-2-(5Z,8Z,11Z,14Z-eicosatetraenoyl)-sn-glycero-3-cytidine-5'-diphosphate + diphosphate [RHEA:45648]
  1-octadecanoyl-2-(9Z,12Z-octadecadienoyl)-sn-glycero-3-phosphate + CTP + H(+) = 1-octadecanoyl-2-(9Z,12Z-octadecadienoyl)-sn-glycero-3-cytidine-5'-diphosphate + diphosphate [RHEA:45660]
Step 3 of 3: phosphatidate cytidylyltransferase (EC 2.7.7.41). Genes: CDS1 (A0A8C2TFZ1)
  a 1,2-diacyl-sn-glycero-3-phosphate + CTP + H(+) = a CDP-1,2-diacyl-sn-glycerol + diphosphate [RHEA:16229]
  1-hexadecanoyl-2-(5Z,8Z,11Z,14Z-eicosatetraenoyl)-sn-glycero-3-phosphate + CTP + H(+) = 1-hexadecanoyl-2-(5Z,8Z,11Z,14Z-eicosatetraenoyl)-sn-glycero-3-cytidine-5'-diphosphate + diphosphate [RHEA:45652]
  1,2-di-(9Z-octadecenoyl)-sn-glycero-3-phosphate + CTP + H(+) = 1,2-di-(9Z-octadecenoyl)-sn-glycero-3-cytidine-5'-diphosphate + diphosphate [RHEA:45676]
  1,2-di-(9Z,12Z-octadecadienoyl)-sn-glycero-3-phosphate + CTP + H(+) = 1,2-di-(9Z,12Z-octadecadienoyl)-sn-glycero-3-cytidine-5'-diphosphate + diphosphate [RHEA:45672]
  1-octadecanoyl-2-(9Z-octadecenoyl)-sn-glycero-3-phosphate + CTP + H(+) = 1-octadecanoyl-2-(9Z-octadecenoyl)-sn-glycero-3-cytidine-5'-diphosphate + diphosphate [RHEA:45664]
  1-octadecanoyl-2-(4Z,7Z,10Z,13Z,16Z,19Z-docosahexaenoyl)-sn-glycero-3-phosphate + CTP + H(+) = 1-octadecanoyl-2-(4Z,7Z,10Z,13Z,16Z,19Z-docosahexaenoyl)-sn-glycero-3-cytidine-5'-diphosphate + diphosphate [RHEA:45668]
  1-octadecanoyl-2-(5Z,8Z,11Z,14Z-eicosatetraenoyl)-sn-glycero-3-phosphate + CTP + H(+) = 1-octadecanoyl-2-(5Z,8Z,11Z,14Z-eicosatetraenoyl)-sn-glycero-3-cytidine-5'-diphosphate + diphosphate [RHEA:45648]
  1-octadecanoyl-2-(9Z,12Z-octadecadienoyl)-sn-glycero-3-phosphate + CTP + H(+) = 1-octadecanoyl-2-(9Z,12Z-octadecadienoyl)-sn-glycero-3-cytidine-5'-diphosphate + diphosphate [RHEA:45660]
  1,2-di-(5Z,8Z,11Z,14Z)-eicosatetraenoyl-sn-glycero-3-phosphate + CTP + H(+) = 1,2-di-(5Z,8Z,11Z,14Z-eicosatetraenoyl)-sn-glycero-3-cytidine-5'-diphosphate + diphosphate [RHEA:45656]
Step 3 of 3: phosphatidate cytidylyltransferase (EC 2.7.7.41). Genes: CDS1 (A0A8C2TGA9)
  a 1,2-diacyl-sn-glycero-3-phosphate + CTP + H(+) = a CDP-1,2-diacyl-sn-glycerol + diphosphate [RHEA:16229]
  1-octadecanoyl-2-(9Z,12Z-octadecadienoyl)-sn-glycero-3-phosphate + CTP + H(+) = 1-octadecanoyl-2-(9Z,12Z-octadecadienoyl)-sn-glycero-3-cytidine-5'-diphosphate + diphosphate [RHEA:45660]
  1-octadecanoyl-2-(5Z,8Z,11Z,14Z-eicosatetraenoyl)-sn-glycero-3-phosphate + CTP + H(+) = 1-octadecanoyl-2-(5Z,8Z,11Z,14Z-eicosatetraenoyl)-sn-glycero-3-cytidine-5'-diphosphate + diphosphate [RHEA:45648]
  1-octadecanoyl-2-(9Z-octadecenoyl)-sn-glycero-3-phosphate + CTP + H(+) = 1-octadecanoyl-2-(9Z-octadecenoyl)-sn-glycero-3-cytidine-5'-diphosphate + diphosphate [RHEA:45664]
  1,2-di-(9Z,12Z-octadecadienoyl)-sn-glycero-3-phosphate + CTP + H(+) = 1,2-di-(9Z,12Z-octadecadienoyl)-sn-glycero-3-cytidine-5'-diphosphate + diphosphate [RHEA:45672]
  1,2-di-(9Z-octadecenoyl)-sn-glycero-3-phosphate + CTP + H(+) = 1,2-di-(9Z-octadecenoyl)-sn-glycero-3-cytidine-5'-diphosphate + diphosphate [RHEA:45676]
  1-hexadecanoyl-2-(5Z,8Z,11Z,14Z-eicosatetraenoyl)-sn-glycero-3-phosphate + CTP + H(+) = 1-hexadecanoyl-2-(5Z,8Z,11Z,14Z-eicosatetraenoyl)-sn-glycero-3-cytidine-5'-diphosphate + diphosphate [RHEA:45652]
  1-octadecanoyl-2-(4Z,7Z,10Z,13Z,16Z,19Z-docosahexaenoyl)-sn-glycero-3-phosphate + CTP + H(+) = 1-octadecanoyl-2-(4Z,7Z,10Z,13Z,16Z,19Z-docosahexaenoyl)-sn-glycero-3-cytidine-5'-diphosphate + diphosphate [RHEA:45668]
  1,2-di-(5Z,8Z,11Z,14Z)-eicosatetraenoyl-sn-glycero-3-phosphate + CTP + H(+) = 1,2-di-(5Z,8Z,11Z,14Z-eicosatetraenoyl)-sn-glycero-3-cytidine-5'-diphosphate + diphosphate [RHEA:45656]
Step 3 of 3: phosphatidate cytidylyltransferase (EC 2.7.7.41). Genes: CDS2 (A0A8C2YBF6)
  a 1,2-diacyl-sn-glycero-3-phosphate + CTP + H(+) = a CDP-1,2-diacyl-sn-glycerol + diphosphate [RHEA:16229]
  1,2-di-(9Z-octadecenoyl)-sn-glycero-3-phosphate + CTP + H(+) = 1,2-di-(9Z-octadecenoyl)-sn-glycero-3-cytidine-5'-diphosphate + diphosphate [RHEA:45676]
  1-octadecanoyl-2-(4Z,7Z,10Z,13Z,16Z,19Z-docosahexaenoyl)-sn-glycero-3-phosphate + CTP + H(+) = 1-octadecanoyl-2-(4Z,7Z,10Z,13Z,16Z,19Z-docosahexaenoyl)-sn-glycero-3-cytidine-5'-diphosphate + diphosphate [RHEA:45668]
  1-octadecanoyl-2-(9Z,12Z-octadecadienoyl)-sn-glycero-3-phosphate + CTP + H(+) = 1-octadecanoyl-2-(9Z,12Z-octadecadienoyl)-sn-glycero-3-cytidine-5'-diphosphate + diphosphate [RHEA:45660]
  1-octadecanoyl-2-(5Z,8Z,11Z,14Z-eicosatetraenoyl)-sn-glycero-3-phosphate + CTP + H(+) = 1-octadecanoyl-2-(5Z,8Z,11Z,14Z-eicosatetraenoyl)-sn-glycero-3-cytidine-5'-diphosphate + diphosphate [RHEA:45648]
  1,2-di-(5Z,8Z,11Z,14Z)-eicosatetraenoyl-sn-glycero-3-phosphate + CTP + H(+) = 1,2-di-(5Z,8Z,11Z,14Z-eicosatetraenoyl)-sn-glycero-3-cytidine-5'-diphosphate + diphosphate [RHEA:45656]
  1,2-di-(9Z,12Z-octadecadienoyl)-sn-glycero-3-phosphate + CTP + H(+) = 1,2-di-(9Z,12Z-octadecadienoyl)-sn-glycero-3-cytidine-5'-diphosphate + diphosphate [RHEA:45672]
  1-octadecanoyl-2-(9Z-octadecenoyl)-sn-glycero-3-phosphate + CTP + H(+) = 1-octadecanoyl-2-(9Z-octadecenoyl)-sn-glycero-3-cytidine-5'-diphosphate + diphosphate [RHEA:45664]
  1-hexadecanoyl-2-(5Z,8Z,11Z,14Z-eicosatetraenoyl)-sn-glycero-3-phosphate + CTP + H(+) = 1-hexadecanoyl-2-(5Z,8Z,11Z,14Z-eicosatetraenoyl)-sn-glycero-3-cytidine-5'-diphosphate + diphosphate [RHEA:45652]
